Phenylalanine, tyrosine and tryptophan biosynthesis - Acetivibrio thermocellus ATCC 27405
KEGG pathway cth00400
Organism: Acetivibrio thermocellus ATCC 27405 (Prokaryotes > Bacteria > Clostridia > Acetivibrio)
Genes are placed on KEGG's reference pathway by orthology. The organism may not use every step.
Class: Metabolism > Amino acid metabolism

Tryptophan biosynthesis, chorismate => tryptophan (module M00023, complete in this genome):
Step 1: Chorismate => Anthranilate. Chorismate + Ammonia <=> Anthranilate + Pyruvate + H2O (R00985, EC 4.1.3.27). Catalysed by anthranilate synthase component I: Cthe_0875; anthranilate synthase component II: Cthe_0874. Alternatively: Chorismate + L-Glutamine <=> Anthranilate + Pyruvate + L-Glutamate (R00986, EC 4.1.3.27). Catalysed by anthranilate synthase component I: Cthe_0875; anthranilate synthase component II: Cthe_0874.
Step 2: Anthranilate <=> N-(5-Phospho-D-ribosyl)anthranilate. N-(5-Phospho-D-ribosyl)anthranilate + Diphosphate <=> Anthranilate + 5-Phospho-alpha-D-ribose 1-diphosphate (R01073, EC 2.4.2.18). Catalysed by anthranilate phosphoribosyltransferase: Cthe_0873.
Step 3: N-(5-Phospho-D-ribosyl)anthranilate <=> 1-(2-Carboxyphenylamino)-1-deoxy-D-ribulose 5-phosphate (R03509, EC 5.3.1.24). Catalysed by phosphoribosylanthranilate isomerase: Cthe_0871.
Step 4: 1-(2-Carboxyphenylamino)-1-deoxy-D-ribulose 5-phosphate <=> Indoleglycerol phosphate. 1-(2-Carboxyphenylamino)-1-deoxy-D-ribulose 5-phosphate <=> Indoleglycerol phosphate + CO2 + H2O (R03508, EC 4.1.1.48). Catalysed by indole-3-glycerol phosphate synthase: Cthe_0872.
Step 5: Indoleglycerol phosphate <=> L-Tryptophan. L-Serine + Indoleglycerol phosphate <=> L-Tryptophan + D-Glyceraldehyde 3-phosphate + H2O (R02722, EC 4.2.1.20). Catalysed by tryptophan synthase alpha chain: Cthe_1411; tryptophan synthase beta chain: Cthe_1412; tryptophan synthase beta chain: Cthe_1211.

Shikimate pathway, phosphoenolpyruvate + erythrose-4P => chorismate (module M00022, partly present):
Step 1: Phosphoenolpyruvate + D-Erythrose 4-phosphate => 2-Dehydro-3-deoxy-D-arabino-heptonate 7-phosphate. Phosphoenolpyruvate + D-Erythrose 4-phosphate + H2O <=> 2-Dehydro-3-deoxy-D-arabino-heptonate 7-phosphate + Orthophosphate (R01826, EC 2.5.1.54). Catalysed by 3-deoxy-7-phosphoheptulonate synthase: Cthe_0880, Cthe_1795.
Step 2: 2-Dehydro-3-deoxy-D-arabino-heptonate 7-phosphate => 3-Dehydroquinate. 2-Dehydro-3-deoxy-D-arabino-heptonate 7-phosphate <=> 3-Dehydroquinate + Orthophosphate (R03083, EC 4.2.3.4). Catalysed by 3-dehydroquinate synthase: Cthe_0786.
Step 3: 3-Dehydroquinate <=> 3-Dehydroshikimate. 3-Dehydroquinate <=> 3-Dehydroshikimate + H2O (R03084, EC 4.2.1.10). Catalysed by 3-dehydroquinate dehydratase II: Cthe_0849.
Step 4: 3-Dehydroshikimate <=> Shikimate. Reaction R02413. No gene is listed for this step.
Step 5: Shikimate => Shikimate 3-phosphate. ATP + Shikimate <=> ADP + Shikimate 3-phosphate (R02412, EC 2.7.1.71). Catalysed by shikimate kinase: Cthe_0731, Cthe_2437.
Step 6: Shikimate 3-phosphate <=> 5-O-(1-Carboxyvinyl)-3-phosphoshikimate. Phosphoenolpyruvate + Shikimate 3-phosphate <=> Orthophosphate + 5-O-(1-Carboxyvinyl)-3-phosphoshikimate (R03460, EC 2.5.1.19). Catalysed by 3-phosphoshikimate 1-carboxyvinyltransferase: Cthe_1797, Cthe_3086.
Step 7: 5-O-(1-Carboxyvinyl)-3-phosphoshikimate => Chorismate. 5-O-(1-Carboxyvinyl)-3-phosphoshikimate <=> Chorismate + Orthophosphate (R01714, EC 4.2.3.5). Catalysed by chorismate synthase: Cthe_0732.

Phenylalanine biosynthesis, chorismate => phenylpyruvate => phenylalanine (module M00024, partly present):
Step 1: Chorismate <=> Prephenate (R01715, EC 5.4.99.5). Catalysed by chorismate mutase: Cthe_0711; chorismate mutase: Cthe_1377.
Step 2: Prephenate => Phenylpyruvate. Prephenate <=> Phenylpyruvate + H2O + CO2 (R01373, EC 4.2.1.51). Catalysed by prephenate dehydratase: Cthe_2260.
Step 3: Phenylpyruvate <=> L-Phenylalanine. L-Phenylalanine + 2-Oxoglutarate <=> Phenylpyruvate + L-Glutamate (R00694, EC 2.6.1.1, 2.6.1.9). Catalysed by aspartate aminotransferase: Cthe_0755; histidinol-phosphate aminotransferase: Cthe_0610, Cthe_2883; aspartate aminotransferase: Cthe_0580.

Tyrosine biosynthesis, chorismate => HPP => tyrosine (module M00025, partly present):
Step 1: Chorismate <=> Prephenate. Reaction R01715 (Cthe_0711, Cthe_1377), as in step 1 of module M00024.
Step 2: Prephenate <=> 3-(4-Hydroxyphenyl)pyruvate. Prephenate + NAD+ <=> 3-(4-Hydroxyphenyl)pyruvate + CO2 + NADH + H+ (R01728, EC 1.3.1.12). Catalysed by prephenate dehydrogenase: Cthe_1796.
Step 3: 3-(4-Hydroxyphenyl)pyruvate <=> L-Tyrosine. L-Tyrosine + 2-Oxoglutarate <=> 3-(4-Hydroxyphenyl)pyruvate + L-Glutamate (R00734, EC 2.6.1.1, 2.6.1.9). Catalysed by aspartate aminotransferase: Cthe_0755; histidinol-phosphate aminotransferase: Cthe_0610, Cthe_2883; aspartate aminotransferase: Cthe_0580.

Further reactions:
- L-Arogenate => L-Phenylalanine. L-Arogenate <=> L-Phenylalanine + H2O + CO2 (R00691, EC 4.2.1.51). Catalysed by prephenate dehydratase: Cthe_2260.
- Indoleglycerol phosphate <=> Indole. Indoleglycerol phosphate <=> Indole + D-Glyceraldehyde 3-phosphate (R02340, EC 4.2.1.20). Catalysed by tryptophan synthase alpha chain: Cthe_1411; tryptophan synthase beta chain: Cthe_1412; tryptophan synthase beta chain: Cthe_1211.
- Indole => L-Tryptophan. L-Serine + Indole <=> L-Tryptophan + H2O (R00674, EC 4.2.1.20). Catalysed by tryptophan synthase alpha chain: Cthe_1411; tryptophan synthase beta chain: Cthe_1412; tryptophan synthase beta chain: Cthe_1211.

Modules complete in this genome:
- Tryptophan biosynthesis, chorismate => tryptophan (M00023)
